Organism: Defluviicoccus vanus. Proteins placed by automatic annotation (unreviewed entries).

Member: L-erythrulose-1-phosphate isomerase (EC 5.3.1.33). Genes: tpiA (HQ394_17670, A0A7H1N519)
  L-erythrulose 1-phosphate = D-erythrulose 4-phosphate [RHEA:49588]

Pathway: erythritol degradation (carbohydrate metabolism) in Defluviicoccus vanus.
